A KEGG organism pathway
Organism: Dinoroseobacter shibae (Prokaryotes > Bacteria > Alphaproteobacteria > Dinoroseobacter)
Projected from a reference pathway through KEGG orthologs, so not all of it need apply to this organism.

## Reaction sequence 1
Step 1: 3-Phospho-D-glycerate => 3-Phosphonooxypyruvate. 3-Phospho-D-glycerate + NAD+ <=> 3-Phosphonooxypyruvate + NADH + H+ (R01513, EC 1.1.1.95). Catalysed by D-3-phosphoglycerate dehydrogenase / 2-oxoglutarate reductase: serA1 (Dshi_3318).
Step 2: 3-Phosphonooxypyruvate => O-Phospho-L-serine. O-Phospho-L-serine + 2-Oxoglutarate <=> 3-Phosphonooxypyruvate + L-Glutamate (R04173, EC 2.6.1.52). Catalysed by phosphoserine aminotransferase: serC (Dshi_3317).
Step 3: O-Phospho-L-serine => L-Serine. O-Phospho-L-serine + H2O <=> L-Serine + Orthophosphate (R00582, EC 3.1.3.3). Catalysed by phosphoserine phosphatase: serB (Dshi_3316).

## Reaction sequence 2 (genes listed for only part of it)
Step 1: Glycine => L-Serine. 5,10-Methylenetetrahydrofolate + Glycine + H2O <=> Tetrahydrofolate + L-Serine (R00945, EC 2.1.2.1). Catalysed by glycine hydroxymethyltransferase: glyA2 (Dshi_0821), glyA1 (Dshi_2113).
Step 2: L-Serine => Hydroxypyruvate. L-Serine + Glyoxylate <=> Hydroxypyruvate + Glycine (R00588, EC 2.6.1.45). Catalysed by alanine-glyoxylate transaminase / serine-glyoxylate transaminase / serine-pyruvate transaminase: sgaA2 (Dshi_0887), Dshi_2090, Dshi_2489, sgaA1 (Dshi_3325).
Step 3: Hydroxypyruvate => D-Glycerate. Reaction R01388. No gene is listed for this step.
Step 4: D-Glycerate => 2-Phospho-D-glycerate. D-Glycerate + ATP <=> 2-Phospho-D-glycerate + ADP (R08572, EC 2.7.1.165). Catalysed by glycerate 2-kinase: ttuD (Dshi_3046).
Step 5: 2-Phospho-D-glycerate <=> Phosphoenolpyruvate. 2-Phospho-D-glycerate <=> Phosphoenolpyruvate + H2O (R00658, EC 4.2.1.11). Catalysed by enolase 1/2/3: eno (Dshi_2145).
Step 6: Phosphoenolpyruvate => Oxaloacetate. Reaction R00345. No gene is listed for this step.
Step 7: Oxaloacetate => (S)-Malate. (S)-Malate + NAD+ <=> Oxaloacetate + NADH + H+ (R00342, EC 1.1.1.37). Catalysed by malate dehydrogenase: mdh (Dshi_2876).
Step 8: (S)-Malate => L-Malyl-CoA. ATP + (S)-Malate + CoA <=> ADP + Orthophosphate + L-Malyl-CoA (R01256, EC 6.2.1.9). Catalysed by malate-CoA ligase subunit alpha: sucD2 (Dshi_2492); malate-CoA ligase subunit beta: sucC2 (Dshi_2491).
Step 9: L-Malyl-CoA => Glyoxylate. L-Malyl-CoA <=> Acetyl-CoA + Glyoxylate (R00473, EC 4.1.3.24). Catalysed by malyl-CoA/(S)-citramalyl-CoA lyase: citE2 (Dshi_3050), citE1 (Dshi_2490).
Step 10: Glyoxylate => Glycine. Reaction R00588 (sgaA2, Dshi_2090, Dshi_2489, sgaA1), as in step 2 of reaction sequence 2.

## Reaction sequence 3 (genes listed for only part of it)
Step 1: D-Ribulose 5-phosphate + Formaldehyde => D-arabino-Hex-3-ulose 6-phosphate. Reaction R05338. No gene is listed for this step.
Step 2: D-arabino-Hex-3-ulose 6-phosphate <=> D-Fructose 6-phosphate (R05339, EC 5.3.1.27). Catalysed by 6-phospho-3-hexuloisomerase: Dshi_0552.
Step 3: D-Fructose 6-phosphate => D-Fructose 1,6-bisphosphate. ATP + D-Fructose 6-phosphate <=> ADP + D-Fructose 1,6-bisphosphate (R00756, EC 2.7.1.11). Catalysed by 6-phosphofructokinase 2: Dshi_1621.
Step 4: D-Fructose 1,6-bisphosphate <=> D-Glyceraldehyde 3-phosphate. D-Fructose 1,6-bisphosphate <=> Glycerone phosphate + D-Glyceraldehyde 3-phosphate (R01068, EC 4.1.2.13). Catalysed by fructose-bisphosphate aldolase, class I: fda (Dshi_2156); fructose-bisphosphate aldolase, class II: fbaA (Dshi_1266).

## Further reactions
  Acetate <=> Acetyl phosphate. ATP + Acetate <=> ADP + Acetyl phosphate (R00315, EC 2.7.2.1). Catalysed by acetate kinase: ackA (Dshi_0632), Dshi_5006.
  Acetyl phosphate <=> Acetyl-CoA. Acetyl-CoA + Orthophosphate <=> CoA + Acetyl phosphate (R00230, EC 2.3.1.8). Catalysed by phosphate acetyltransferase: pta1 (Dshi_1825).
  Acetate <=> Acetyl-CoA. ATP + Acetate + CoA <=> AMP + Diphosphate + Acetyl-CoA (R00235, EC 6.2.1.1). Catalysed by acetyl-CoA synthetase: acs (Dshi_3553), acsA (Dshi_1399).
  (2R)-3-Sulfolactate => 3-Sulfopyruvate. (2R)-3-Sulfolactate + NAD+ <=> 3-Sulfopyruvate + NADH + H+ (R07136, EC 1.1.1.37). Catalysed by malate dehydrogenase: mdh.
  Trimethylamine => 2-(Methylthio)ethanesulfonate. Trimethylamine + Coenzyme M <=> 2-(Methylthio)ethanesulfonate + Dimethylamine (R09124, EC 2.1.1.250). Catalysed by trimethylamine---corrinoid protein Co-methyltransferase: mttb (Dshi_1586), Dshi_2817.
  D-Fructose 1,6-bisphosphate => D-Fructose 6-phosphate. D-Fructose 1,6-bisphosphate + H2O <=> D-Fructose 6-phosphate + Orthophosphate (R00762, EC 3.1.3.11). Catalysed by fructose-1,6-bisphosphatase II / sedoheptulose-1,7-bisphosphatase: glpX (Dshi_2274).
  Methanol => Formaldehyde. Methanol + 2 Ferricytochrome cL <=> Formaldehyde + 2 Ferrocytochrome cL + 2 H+ (R01146, EC 1.1.2.10). Catalysed by lanthanide-dependent methanol dehydrogenase: gcd (Dshi_0476).
  L-Serine => 5,10-Methylenetetrahydromethanopterin. L-Serine + 5,6,7,8-Tetrahydromethanopterin <=> 5,10-Methylenetetrahydromethanopterin + Glycine + H2O (R09099, EC 2.1.2.1). Catalysed by glycine hydroxymethyltransferase: glyA2, glyA1.
  2-Phospho-D-glycerate <=> 3-Phospho-D-glycerate (R01518, EC 5.4.2.12). Catalysed by 2,3-bisphosphoglycerate-independent phosphoglycerate mutase: ipgm (Dshi_0089).
  Formate => CO2. Formate + NAD+ <=> H+ + CO2 + NADH (R00519, EC 1.17.1.9). Catalysed by formate dehydrogenase major subunit: fdhA (Dshi_1282), fdnG (Dshi_0504); formate dehydrogenase iron-sulfur subunit: fdnH (Dshi_0505); formate dehydrogenase subunit gamma: fdnI (Dshi_0506); formate dehydrogenase beta subunit: fdhB (Dshi_1281).
  Coenzyme F420 => Reduced coenzyme F420. Coenzyme F420 + Hydrogen <=> Reduced coenzyme F420 (R03025, EC 1.12.98.1). Catalysed by coenzyme F420 hydrogenase subunit beta: Dshi_3268, Dshi_4135.
  S-(Hydroxymethyl)glutathione => S-Formylglutathione. S-(Hydroxymethyl)glutathione + NAD+ <=> S-Formylglutathione + NADH + H+ (R06983, EC 1.1.1.284). Catalysed by S-(hydroxymethyl)glutathione dehydrogenase / alcohol dehydrogenase: adhI (Dshi_0103), Dshi_0473.
  S-Formylglutathione => Formate. S-Formylglutathione + H2O <=> Formate + Glutathione (R00527, EC 3.1.2.12). Catalysed by S-formylglutathione hydrolase: Dshi_0474.
  Methylamine => N-Methyl-L-glutamate. Methylamine + L-Glutamate <=> Ammonia + N-Methyl-L-glutamate (R01586, EC 2.1.1.21). Catalysed by methylamine---glutamate N-methyltransferase subunit A: Dshi_1870; methylamine---glutamate N-methyltransferase subunit B: Dshi_1869; methylamine---glutamate N-methyltransferase subunit C: Dshi_1868.
  N-Methyl-L-glutamate => Formaldehyde. N-Methyl-L-glutamate + Acceptor + H2O <=> L-Glutamate + Formaldehyde + Reduced acceptor (R00609, EC 1.5.99.5). Catalysed by methylglutamate dehydrogenase subunit A: Dshi_2266; methylglutamate dehydrogenase subunit B: Dshi_2265; methylglutamate dehydrogenase subunit C: Dshi_2264; methylglutamate dehydrogenase subunit D: Dshi_2263.
  Trimethylamine N-oxide => Trimethylamine. Trimethylamine + 2 Ferricytochrome c + H2O <=> Trimethylamine N-oxide + 2 Ferrocytochrome c + 2 H+ (R02560, EC 1.7.2.3). Catalysed by trimethylamine-N-oxide reductase (cytochrome c): dmsA1 (Dshi_2278).

## Compounds on the reference map, across all species
CO2; Pyruvate; Acetyl-CoA; Acetate; Oxaloacetate; Glycine; Glyoxylate; Formate; L-Serine; Formaldehyde; Phosphoenolpyruvate; L-Tyrosine; D-Fructose 6-phosphate; Tetrahydrofolate; Glycerone phosphate; D-Glyceraldehyde 3-phosphate; Methanol; 5,10-Methylenetetrahydrofolate; (S)-Malate; Hydroxypyruvate; Glycerone; 3-Phospho-D-glycerate; D-Ribulose 5-phosphate; Methylamine; Acetyl phosphate; D-Xylulose 5-phosphate; CO; D-Glycerate; 2-Oxoadipate; D-Fructose 1,6-bisphosphate; Tyramine; Dimethylamine; Trimethylamine; Sulfoacetaldehyde; 2-Phospho-D-glycerate; Methanofuran; Coenzyme F420; Formylmethanofuran; O-Phospho-L-serine; S-Formylglutathione; N-Methyl-L-glutamate; Reduced coenzyme F420; Trimethylamine N-oxide; 5,6,7,8-Tetrahydromethanopterin; 5-Formyl-5,6,7,8-tetrahydromethanopterin; Methane; 3-Phosphonooxypyruvate; Coenzyme M; 2-(Methylthio)ethanesulfonate; 5,10-Methenyltetrahydromethanopterin; L-Malyl-CoA; 5,10-Methylenetetrahydromethanopterin; 5-Methyl-5,6,7,8-tetrahydromethanopterin; Coenzyme B; 5-Amino-6-(1-D-ribitylamino)uracil; Coenzyme M 7-mercaptoheptanoylthreonine-phosphate heterodisulfide; 3-Sulfopyruvate; D-arabino-Hex-3-ulose 6-phosphate; (2R)-O-Phospho-3-sulfolactate; (2R)-3-Sulfolactate; S-(Hydroxymethyl)glutathione; (R)-(Homo)2-citrate; 2-Oxopimelate; 2-Oxosuberate; 7-Oxoheptanoic acid; 7-Mercaptoheptanoic acid; 7-Mercaptoheptanoylthreonine; (-)-threo-Iso(homo)2-citrate; (R)-(Homo)3-citrate; (-)-threo-Iso(homo)3-citrate; 5-Methyl-H4SPT; Tetrahydrosarcinapterin; Coenzyme F420-3; Coenzyme F420-1; Coenzyme F420-0; 7,8-Didemethyl-8-hydroxy-5-deazariboflavin; (2S)-Lactyl-2-diphospho-5'-guanosine; (2S)-2-Phospholactate; cis-(Homo)2-aconitate; cis-(Homo)3-aconitate; gamma-Glutamyltyramine; (5-Formylfuran-3-yl)methyl phosphate; [5-(Aminomethyl)furan-3-yl]methyl phosphate; [5-(Aminomethyl)furan-3-yl]methyl diphosphate; (4-{4-[2-(gamma-L-Glutamylamino)ethyl]phenoxymethyl}furan-2-yl)methanamine; 5-Amino-5-(4-hydroxybenzyl)-6-(D-ribitylimino)-5,6-dihydrouracil; Dehydro coenzyme F420-0; Enolpyruvoyl-2-diphospho-5'-guanosine

Name of this pathway: Methane metabolism - Dinoroseobacter shibae
KEGG pathway dsh00680
Class: Metabolism > Energy metabolism

Methane is metabolized principally by methanotrophs and methanogens in the global carbon cycle. Methanotrophs consume methane as the only source of carbon, while methanogens produce methane as a metabolic byproduct. Methylotrophs, which are microorganisms that can obtain energy for growth by oxidizing one-carbon compounds, such as methanol and methane, are situated between methanotrophs and methanogens. Methanogens can obtain energy for growth by converting a limited number of substrates to methane under anaerobic conditions. Three types of methanogenic pathways are known: CO2 to methane, methanol to methane, and acetate to methane. Methanogens use 2-mercaptoethanesulfonate (CoM; coenzyme M) as the terminal methyl carrier in methanogenesis and have four enzymes for CoM biosynthesis. Coenzyme B-Coenzyme M heterodisulfide reductase (Hdr), requiring for the final reaction steps of methanogenic pathway, is divided into two types: cytoplasmic HdrABC in most methanogens and membrane-bound HdrED in Methanosarcina species. In methanotrophs and methyltrophs methane is oxidized to form formaldehyde, which is at the diverging point for further oxidation to CO2 for energy source and assimilation for biosynthesis. There are three pathways that convert formaldehyde to C2 or C3 compounds: serine pathway, ribulose monophosphate pathway, and xylulose monophosphate pathway. The first two pathways are found in prokaryotes and the third is found in yeast. As a special case of methylotrophs, various amines can be used as carbon sources in trimethylamine metabolism.

## Modules complete in this genome
  Serine biosynthesis, glycerate-3P => serine (M00020)

## Related pathways
  Glycolysis / Gluconeogenesis; Pentose phosphate pathway; Glycine, serine and threonine metabolism; Lysine biosynthesis; Glyoxylate and dicarboxylate metabolism; Other carbon fixation pathways; Riboflavin metabolism; Folate biosynthesis; Nitrogen metabolism; Sulfur metabolism
